Selenocompound metabolism - Sphingobacterium oryzagri
KEGG pathway sop00450
Organism: Sphingobacterium oryzagri (Prokaryotes > Bacteria > Bacteroidota > Sphingobacterium)
Genes are placed on KEGG's reference pathway by orthology. The organism may not use every step.
Only part of this genome's gene assignments is listed here.
Class: Metabolism > Metabolism of other amino acids

Reactions:
- Selenate => Adenylyl selenate. ATP + Selenate <=> Diphosphate + Adenylyl selenate (R04929, EC 2.7.7.4). Catalysed by sulfate adenylyltransferase subunit 2: cysD (PQ465_10030).
- Se-Methyl-L-selenocysteine => Methaneselenol. Se-Methyl-L-selenocysteine + H2O <=> Pyruvate + Ammonia + Methaneselenol (R09366, EC 4.4.1.1). Catalysed by cystathionine gamma-lyase: PQ465_15205.
- L-Selenomethionine => Methaneselenol. L-Selenomethionine + H2O <=> Methaneselenol + Ammonia + 2-Oxobutanoate (R04770, EC 4.4.1.1). Catalysed by cystathionine gamma-lyase: PQ465_15205.
- L-Selenomethionine => Selenomethionyl-tRNA(Met). ATP + L-Selenomethionine + tRNA(Met) <=> AMP + Diphosphate + Selenomethionyl-tRNA(Met) (R04773, EC 6.1.1.10). Catalysed by methionyl-tRNA synthetase: metG (PQ465_17930).
